A KEGG organism pathway
Organism: Pseudomonas hefeiensis (Prokaryotes > Bacteria > other Gammaproteobacteria > Pseudomonas)
The steps and any description are KEGG's general ones. This genome's genes are matched to them by orthology.

[Reaction sequence 1 (genes listed for only part of it)]
Step 1: Acetyl-CoA <=> Acetoacetyl-CoA. 2 Acetyl-CoA <=> CoA + Acetoacetyl-CoA (R00238, EC 2.3.1.9). Catalysed by acetyl-CoA C-acetyltransferase: PSH57_10120, PSH57_12225, PSH57_14790, PSH57_25335.
Step 2: Acetoacetyl-CoA + Acetyl-CoA => (S)-3-Hydroxy-3-methylglutaryl-CoA. Reaction R01978. No gene is listed for this step.
Step 3: (S)-3-Hydroxy-3-methylglutaryl-CoA => Acetoacetate + Acetyl-CoA. (S)-3-Hydroxy-3-methylglutaryl-CoA <=> Acetyl-CoA + Acetoacetate (R01360, EC 4.1.3.4). Catalysed by hydroxymethylglutaryl-CoA lyase: PSH57_09830, PSH57_12295.
Step 4: Acetoacetate <=> (R)-3-Hydroxybutanoate. (R)-3-Hydroxybutanoate + NAD+ <=> Acetoacetate + NADH + H+ (R01361, EC 1.1.1.30). Catalysed by 3-hydroxybutyrate dehydrogenase: hbdH (PSH57_10450).
Step 5: From the product of step 3: Acetoacetate => Acetone. Reaction R01366. No gene is listed for this step.

[Further reactions]
4-Aminobutanoate <=> Succinate semialdehyde. 4-Aminobutanoate + 2-Oxoglutarate <=> Succinate semialdehyde + L-Glutamate (R01648, EC 2.6.1.19). Catalysed by 5-aminovalerate/4-aminobutyrate aminotransferase: gabT (PSH57_01005).
Succinate semialdehyde => Succinate. Succinate semialdehyde + NAD+ + H2O <=> Succinate + NADH + H+ (R00713, EC 1.2.1.16). Catalysed by succinate-semialdehyde dehydrogenase / glutarate-semialdehyde dehydrogenase: gabD (PSH57_00975), gabD (PSH57_01000), PSH57_10790, PSH57_12935, PSH57_18440.
Succinate semialdehyde => Succinate. Succinate semialdehyde + NADP+ + H2O <=> Succinate + NADPH + H+ (R00714, EC 1.2.1.16, 1.2.1.79). Catalysed by succinate-semialdehyde dehydrogenase / glutarate-semialdehyde dehydrogenase: gabD, PSH57_10790, PSH57_12935, PSH57_18440.
Acetoacetate => Acetoacetyl-CoA. ATP + Acetoacetate + CoA <=> AMP + Diphosphate + Acetoacetyl-CoA (R01357, EC 6.2.1.16). Catalysed by acetoacetyl-CoA synthetase: PSH57_10445.
Succinate <=> Fumarate. Quinone + Succinate <=> Hydroquinone + Fumarate (R02164, EC 1.3.5.1). Catalysed by succinate dehydrogenase flavoprotein subunit: sdhA (PSH57_07610); succinate dehydrogenase iron-sulfur subunit: PSH57_07615; succinate dehydrogenase cytochrome b subunit: sdhC (PSH57_07600); succinate dehydrogenase membrane anchor subunit: sdhD (PSH57_07605).
Pyruvate => (S)-2-Acetolactate. (S)-2-Acetolactate + CO2 <=> 2 Pyruvate (R00226, EC 2.2.1.6). Catalysed by acetolactate synthase I/II/III large subunit: PSH57_00980, PSH57_05630; acetolactate synthase I/III small subunit: ilvN (PSH57_24295).
(R)-Acetoin <=> (R,R)-Butane-2,3-diol. (R,R)-Butane-2,3-diol + NAD+ <=> (R)-Acetoin + NADH + H+ (R02946, EC 1.1.1.4). Catalysed by (R,R)-butanediol dehydrogenase / meso-butanediol dehydrogenase / diacetyl reductase: PSH57_16215.
Diacetyl => (R)-Acetoin. (R)-Acetoin + NAD+ <=> Diacetyl + NADH + H+ (R02855, EC 1.1.1.303). Catalysed by (R,R)-butanediol dehydrogenase / meso-butanediol dehydrogenase / diacetyl reductase: PSH57_16215.
Butanoyl-CoA => Crotonoyl-CoA. Butanoyl-CoA + FAD <=> FADH2 + Crotonoyl-CoA (R01175, EC 1.3.8.1). Catalysed by butyryl-CoA dehydrogenase: PSH57_14785.
Crotonoyl-CoA <=> (S)-3-Hydroxybutanoyl-CoA. (S)-3-Hydroxybutanoyl-CoA <=> Crotonoyl-CoA + H2O (R03026, EC 4.2.1.17). Catalysed by enoyl-CoA hydratase: PSH57_14780; 3-hydroxyacyl-CoA dehydrogenase / enoyl-CoA hydratase / 3-hydroxybutyryl-CoA epimerase: PSH57_08275; 3-hydroxyacyl-CoA dehydrogenase / enoyl-CoA hydratase / 3-hydroxybutyryl-CoA epimerase / enoyl-CoA isomerase: fadB (PSH57_09045).
(S)-3-Hydroxybutanoyl-CoA <=> Acetoacetyl-CoA. (S)-3-Hydroxybutanoyl-CoA + NAD+ <=> Acetoacetyl-CoA + NADH + H+ (R01975, EC 1.1.1.35). Catalysed by 3-hydroxyacyl-CoA dehydrogenase / enoyl-CoA hydratase / 3-hydroxybutyryl-CoA epimerase: PSH57_08275; 3-hydroxyacyl-CoA dehydrogenase / enoyl-CoA hydratase / 3-hydroxybutyryl-CoA epimerase / enoyl-CoA isomerase: fadB.
(S)-3-Hydroxybutanoyl-CoA <=> (R)-3-Hydroxybutanoyl-CoA (R03276, EC 5.1.2.3). Catalysed by 3-hydroxyacyl-CoA dehydrogenase / enoyl-CoA hydratase / 3-hydroxybutyryl-CoA epimerase: PSH57_08275; 3-hydroxyacyl-CoA dehydrogenase / enoyl-CoA hydratase / 3-hydroxybutyryl-CoA epimerase / enoyl-CoA isomerase: fadB.
(R)-3-Hydroxybutanoyl-CoA <=> Crotonoyl-CoA. (R)-3-Hydroxybutanoyl-CoA <=> Crotonoyl-CoA + H2O (R03027, EC 4.2.1.55). Catalysed by 3-hydroxybutyryl-CoA dehydratase: PSH57_22280.
(R)-3-Hydroxybutanoyl-CoA <=> Poly-beta-hydroxybutyrate. n (R)-3-Hydroxybutanoyl-CoA <=> Poly-beta-hydroxybutyrate + n CoA (R04254, EC 2.3.1.304). Catalysed by poly[(R)-3-hydroxyalkanoate] polymerase subunit PhaC: phaC (PSH57_02175), phaC (PSH57_02185).
2-Hydroxyglutarate <=> 2-Hydroxyglutaryl-CoA. Acetyl-CoA + 2-Hydroxyglutarate <=> Acetate + 2-Hydroxyglutaryl-CoA (R04000, EC 2.8.3.12). Catalysed by glutaconate CoA-transferase, subunit B: PSH57_22085.
Succinyl-CoA <=> Succinate. Succinyl-CoA + Acetate <=> Acetyl-CoA + Succinate (R10343, EC 2.8.3.18). Catalysed by succinyl-CoA:acetate CoA-transferase: PSH57_00715.
meso-2,3-Butanediol <=> (S)-Acetoin. meso-2,3-Butanediol + NAD+ <=> (S)-Acetoin + NADH + H+ (R10504, EC 1.1.1.-). Catalysed by (R,R)-butanediol dehydrogenase / meso-butanediol dehydrogenase / diacetyl reductase: PSH57_16215.

[Other genes on the map]
PSH57_22090: CoA transferase subunit
PSH57_10130: CoA transferase subunit
PSH57_10125: CoA transferase subunit

The pathway described above: Butanoate metabolism - Pseudomonas hefeiensis
KEGG pathway phef00650
Class: Metabolism > Carbohydrate metabolism
